Cholesterol biosynthesis in Phytophthora infestans T30-4

Class: Steroid biosynthesis. Proteins placed by automatic annotation (unreviewed entries).

Member: diphosphomevalonate decarboxylase (EC 4.1.1.33). Genes: PITG_15778 (D0NSI7)
  (R)-5-diphosphomevalonate + ATP = isopentenyl diphosphate + ADP + CO2 + phosphate [RHEA:23732]
